Propanoate degradation in Vibrio qinghaiensis

Class: Organic acid metabolism. Proteins placed by automatic annotation (unreviewed entries).

Member: aconitate hydratase (EC 4.2.1.3); 2-methylisocitrate dehydratase (EC 4.2.1.99). Genes: acnB (CCZ37_02555, A0A223MVF7)
  citrate = D-threo-isocitrate [RHEA:10336]
  (2S,3R)-3-hydroxybutane-1,2,3-tricarboxylate = 2-methyl-cis-aconitate + H2O [RHEA:17941]
Member: methylisocitrate lyase (EC 4.1.3.30). Genes: prpB (CCZ37_06090, A0A223MX66)
  (2S,3R)-3-hydroxybutane-1,2,3-tricarboxylate = pyruvate + succinate [RHEA:16809]
